A KEGG organism pathway
Organism: Rathayibacter festucae (Prokaryotes > Bacteria > Actinomycetota > Rathayibacter)
Genes are placed on KEGG's reference pathway by orthology. The organism may not use every step.

Reactions
* 3-Oxoacyl-CoA <=> (3S)-3-Hydroxyacyl-CoA. (3S)-3-Hydroxyacyl-CoA + NAD+ <=> 3-Oxoacyl-CoA + NADH + H+ (R01778, EC 1.1.1.35). Catalysed by 3-hydroxyacyl-CoA dehydrogenase: C1I64_07955.
* 3-Oxohexanoyl-CoA <=> (S)-Hydroxyhexanoyl-CoA. (S)-Hydroxyhexanoyl-CoA + NAD+ <=> 3-Oxohexanoyl-CoA + NADH + H+ (R04748, EC 1.1.1.35). Catalysed by 3-hydroxyacyl-CoA dehydrogenase: C1I64_07955.
* 3-Oxooctanoyl-CoA <=> (S)-3-Hydroxyoctanoyl-CoA. (S)-3-Hydroxyoctanoyl-CoA + NAD+ <=> 3-Oxooctanoyl-CoA + NADH + H+ (R04745, EC 1.1.1.35). Catalysed by 3-hydroxyacyl-CoA dehydrogenase: C1I64_07955.
* 3-Oxodecanoyl-CoA <=> (S)-Hydroxydecanoyl-CoA. (S)-Hydroxydecanoyl-CoA + NAD+ <=> 3-Oxodecanoyl-CoA + NADH + H+ (R04743, EC 1.1.1.35). Catalysed by 3-hydroxyacyl-CoA dehydrogenase: C1I64_07955.
* 3-Oxododecanoyl-CoA <=> (S)-3-Hydroxydodecanoyl-CoA. (S)-3-Hydroxydodecanoyl-CoA + NAD+ <=> 3-Oxododecanoyl-CoA + NADH + H+ (R04741, EC 1.1.1.35). Catalysed by 3-hydroxyacyl-CoA dehydrogenase: C1I64_07955.
* 3-Oxotetradecanoyl-CoA <=> (S)-3-Hydroxytetradecanoyl-CoA. (S)-3-Hydroxytetradecanoyl-CoA + NAD+ <=> 3-Oxotetradecanoyl-CoA + NADH (R04739, EC 1.1.1.35). Catalysed by 3-hydroxyacyl-CoA dehydrogenase: C1I64_07955.
* 3-Oxopalmitoyl-CoA <=> (S)-3-Hydroxyhexadecanoyl-CoA. (S)-3-Hydroxyhexadecanoyl-CoA + NAD+ <=> 3-Oxopalmitoyl-CoA + NADH + H+ (R04737, EC 1.1.1.35). Catalysed by 3-hydroxyacyl-CoA dehydrogenase: C1I64_07955.

This pathway is Fatty acid elongation - Rathayibacter festucae.
KEGG pathway rfs00062
Class: Metabolism > Lipid metabolism
